Nicotinate and nicotinamide metabolism - Pseudomonas extremorientalis 1502IPR-01
KEGG pathway pext00760
Organism: Pseudomonas extremorientalis 1502IPR-01
Projected from a reference pathway through KEGG orthologs, so not all of it need apply to this organism.
Only part of this genome's gene assignments is listed here.
Class: Metabolism > Metabolism of cofactors and vitamins

[NAD biosynthesis, aspartate => quinolinate => NAD (module M00115, partly present)]
(1) L-Aspartate => Iminoaspartate. Reaction R00481 or R07410 or R07407.
(2) Iminoaspartate => Quinolinate. Quinolinate + 2 H2O + Orthophosphate <=> Iminoaspartate + Glycerone phosphate (R04292, EC 2.5.1.72). Catalysed by quinolinate synthase: nadA (LUU92_22915).
(3) Quinolinate => Nicotinate D-ribonucleotide. Reaction R03348.
(4) Nicotinate D-ribonucleotide <=> Deamino-NAD+. ATP + Nicotinate D-ribonucleotide <=> Diphosphate + Deamino-NAD+ (R03005, EC 2.7.7.18). Catalysed by nicotinate-nucleotide adenylyltransferase: nadD (LUU92_25395).
(5) Deamino-NAD+ => NAD+. ATP + Deamino-NAD+ + Ammonia <=> AMP + Diphosphate + NAD+ (R00189, EC 6.3.1.5). Catalysed by NAD+ synthase: nadE (LUU92_02875).

[Further reactions]
  Nicotinate D-ribonucleotide => Nicotinate D-ribonucleoside. Nicotinate D-ribonucleotide + H2O <=> Nicotinate D-ribonucleoside + Orthophosphate (R03346, EC 3.1.3.5). Catalysed by 5'/3'-nucleotidase: surE (LUU92_06710).
  Deamino-NAD+ => Nicotinate D-ribonucleotide. Deamino-NAD+ + H2O <=> AMP + Nicotinate D-ribonucleotide (R03004, EC 3.6.1.22, 3.6.1.9). Catalysed by NAD+ diphosphatase: nudC (LUU92_13280); nucleoside triphosphate diphosphatase: mazG (LUU92_20905).
  NAD+ => Nicotinamide D-ribonucleotide. NAD+ + H2O <=> AMP + Nicotinamide D-ribonucleotide (R00103, EC 3.6.1.22, 3.6.1.9). Catalysed by NAD+ diphosphatase: nudC; nucleoside triphosphate diphosphatase: mazG.
  Nicotinamide D-ribonucleotide <=> NAD+. ATP + Nicotinamide D-ribonucleotide <=> Diphosphate + NAD+ (R00137, EC 2.7.7.18). Catalysed by nicotinate-nucleotide adenylyltransferase: nadD.
  Nicotinamide D-ribonucleotide => Nicotinamide-beta-riboside. Nicotinamide D-ribonucleotide + H2O <=> Nicotinamide-beta-riboside + Orthophosphate (R02323, EC 3.1.3.5). Catalysed by 5'/3'-nucleotidase: surE.
